A KEGG organism pathway
Organism: Ferroplasma acidarmanus (Prokaryotes > Archaea > Thermoplasmatota > Ferroplasma)
Genes are placed on KEGG's reference pathway by orthology. The organism may not use every step.

Reaction sequence 1
Step 1: L-Glutamine => Carbamoyl phosphate. 2 ATP + L-Glutamine + HCO3- + H2O <=> 2 ADP + Orthophosphate + L-Glutamate + Carbamoyl phosphate (R00575, EC 6.3.5.5). Catalysed by carbamoyl-phosphate synthase large subunit: FACI_IFERC01G0240; carbamoyl-phosphate synthase small subunit: FACI_IFERC01G0239.
Step 2: Carbamoyl phosphate => N-Carbamoyl-L-aspartate. Carbamoyl phosphate + L-Aspartate <=> Orthophosphate + N-Carbamoyl-L-aspartate (R01397, EC 2.1.3.2). Catalysed by aspartate carbamoyltransferase catalytic subunit: FACI_IFERC01G0268; aspartate carbamoyltransferase regulatory subunit: FACI_IFERC01G0267.
Step 3: N-Carbamoyl-L-aspartate <=> (S)-Dihydroorotate. (S)-Dihydroorotate + H2O <=> N-Carbamoyl-L-aspartate (R01993, EC 3.5.2.3). Catalysed by dihydroorotase: FACI_IFERC01G1406.
Step 4: (S)-Dihydroorotate <=> Orotate. (S)-Dihydroorotate + NAD+ <=> Orotate + H+ + NADH (R01869, EC 1.3.1.14). Catalysed by dihydroorotate dehydrogenase electron transfer subunit: FACI_IFERC01G0336; dihydroorotate dehydrogenase (NAD+) catalytic subunit: FACI_IFERC01G0337.
Step 5: Orotate + 5-Phospho-alpha-D-ribose 1-diphosphate <=> Orotidine 5'-phosphate. Orotidine 5'-phosphate + Diphosphate <=> Orotate + 5-Phospho-alpha-D-ribose 1-diphosphate (R01870, EC 2.4.2.10). Catalysed by orotate phosphoribosyltransferase: FACI_IFERC01G1054.
Step 6: Orotidine 5'-phosphate => UMP. Orotidine 5'-phosphate <=> UMP + CO2 (R00965, EC 4.1.1.23). Catalysed by orotidine-5'-phosphate decarboxylase: FACI_IFERC01G1055.

Reaction sequence 2
Step 1: UMP <=> UDP. ATP + UMP <=> ADP + UDP (R00158, EC 2.7.4.22). Catalysed by uridylate kinase: FACI_IFERC01G0916.
Step 2: UDP <=> UTP. ATP + UDP <=> ADP + UTP (R00156, EC 2.7.4.6). Catalysed by nucleoside-diphosphate kinase: FACI_IFERC01G1613.
Step 3: UTP => CTP. ATP + UTP + Ammonia <=> ADP + Orthophosphate + CTP (R00571, EC 6.3.4.2). Catalysed by CTP synthase: FACI_IFERC01G0832. Alternatively: ATP + UTP + L-Glutamine + H2O <=> ADP + Orthophosphate + CTP + L-Glutamate (R00573, EC 6.3.4.2). Catalysed by CTP synthase: FACI_IFERC01G0832.
Step 4: CTP <=> CDP. ATP + CDP <=> ADP + CTP (R00570, EC 2.7.4.6). Catalysed by nucleoside-diphosphate kinase: FACI_IFERC01G1613.

Reaction sequence 3 (genes listed for only part of it)
Step 1: Uracil <=> 5,6-Dihydrouracil. Reaction R00978 or R00977. No gene is listed for this step.
Step 2: 5,6-Dihydrouracil <=> 3-Ureidopropionate. 5,6-Dihydrouracil + H2O <=> 3-Ureidopropionate (R02269, EC 3.5.2.2). Catalysed by dihydropyrimidinase: FACI_IFERC01G0483.
Step 3: 3-Ureidopropionate => beta-Alanine. 3-Ureidopropionate + H2O <=> beta-Alanine + CO2 + Ammonia (R00905, EC 3.5.1.6). Catalysed by beta-ureidopropionase / N-carbamoyl-L-amino-acid hydrolase: FACI_IFERC01G0484, FACI_IFERC01G0588, FACI_IFERC01G1782.
Step 4: New starting compound: Thymine <=> (R)-5,6-Dihydrothymine. Reaction R01415 or R11026. No gene is listed for this step.
Step 5: (R)-5,6-Dihydrothymine <=> (R)-3-Ureidoisobutyrate. (R)-5,6-Dihydrothymine + H2O <=> (R)-3-Ureidoisobutyrate (R03055, EC 3.5.2.2). Catalysed by dihydropyrimidinase: FACI_IFERC01G0483.
Step 6: (R)-3-Ureidoisobutyrate => (R)-3-Amino-2-methylpropanoate. (R)-3-Ureidoisobutyrate + H2O <=> (R)-3-Amino-2-methylpropanoate + CO2 + Ammonia (R04666, EC 3.5.1.6). Catalysed by beta-ureidopropionase / N-carbamoyl-L-amino-acid hydrolase: FACI_IFERC01G0484, FACI_IFERC01G0588, FACI_IFERC01G1782.

Reaction sequence 4
Step 1: ADP => dADP. dADP + Thioredoxin disulfide + H2O <=> Thioredoxin + ADP (R02017, EC 1.17.4.1). Catalysed by ribonucleoside-diphosphate reductase alpha chain: FACI_IFERC01G0651.
Step 2: dADP => dATP. ATP + dADP <=> ADP + dATP (R01137, EC 2.7.4.6). Catalysed by nucleoside-diphosphate kinase: FACI_IFERC01G1613.
Step 3: New starting compound: GDP => dGDP. dGDP + Thioredoxin disulfide + H2O <=> GDP + Thioredoxin (R02019, EC 1.17.4.1). Catalysed by ribonucleoside-diphosphate reductase alpha chain: FACI_IFERC01G0651.
Step 4: dGDP => dGTP. ATP + dGDP <=> ADP + dGTP (R01857, EC 2.7.4.6). Catalysed by nucleoside-diphosphate kinase: FACI_IFERC01G1613.
Step 5: New starting compound: CDP => dCDP. dCDP + Thioredoxin disulfide + H2O <=> Thioredoxin + CDP (R02024, EC 1.17.4.1). Catalysed by ribonucleoside-diphosphate reductase alpha chain: FACI_IFERC01G0651.
Step 6: dCDP <=> dCTP. ATP + dCDP <=> ADP + dCTP (R02326, EC 2.7.4.6). Catalysed by nucleoside-diphosphate kinase: FACI_IFERC01G1613.
Step 7: New starting compound: UDP => dUDP. dUDP + Thioredoxin disulfide + H2O <=> Thioredoxin + UDP (R02018, EC 1.17.4.1). Catalysed by ribonucleoside-diphosphate reductase alpha chain: FACI_IFERC01G0651.
Step 8: dUDP <=> dUTP. ATP + dUDP <=> ADP + dUTP (R02331, EC 2.7.4.6). Catalysed by nucleoside-diphosphate kinase: FACI_IFERC01G1613.

Further reactions
dTMP => dTDP. ATP + dTMP <=> ADP + dTDP (R02094, EC 2.7.4.9). Catalysed by dTMP kinase: FACI_IFERC01G0997.
dTDP <=> dTTP. ATP + dTDP <=> ADP + dTTP (R02093, EC 2.7.4.6). Catalysed by nucleoside-diphosphate kinase: FACI_IFERC01G1613.
UMP => Uridine. UMP + H2O <=> Uridine + Orthophosphate (R00963, EC 3.1.3.5). Catalysed by 5'/3'-nucleotidase: FACI_IFERC01G0224.
dUMP => dUDP. ATP + dUMP <=> ADP + dUDP (R02098, EC 2.7.4.9). Catalysed by dTMP kinase: FACI_IFERC01G0997.
dUMP => Deoxyuridine. dUMP + H2O <=> Deoxyuridine + Orthophosphate (R02102, EC 3.1.3.5). Catalysed by 5'/3'-nucleotidase: FACI_IFERC01G0224.
Deoxyuridine => dUMP. ATP + Deoxyuridine <=> ADP + dUMP (R02099, EC 2.7.1.21). Catalysed by thymidine kinase: FACI_IFERC01G1041.
dTMP => Thymidine. dTMP + H2O <=> Thymidine + Orthophosphate (R01569, EC 3.1.3.5). Catalysed by 5'/3'-nucleotidase: FACI_IFERC01G0224.
Thymidine => dTMP. ATP + Thymidine <=> ADP + dTMP (R01567, EC 2.7.1.21). Catalysed by thymidine kinase: FACI_IFERC01G1041.
Cytidine => CMP. ATP + Cytidine <=> ADP + CMP (R00513, EC 2.7.1.213). Catalysed by nucleoside kinase: FACI_IFERC01G1340.
CMP => Cytidine. CMP + H2O <=> Cytidine + Orthophosphate (R00511, EC 3.1.3.5). Catalysed by 5'/3'-nucleotidase: FACI_IFERC01G0224.
CMP <=> CDP. ATP + CMP <=> ADP + CDP (R00512, EC 2.7.4.25). Catalysed by CMP/dCMP kinase: FACI_IFERC01G1160.
dCMP => dUMP. dCMP + H2O <=> dUMP + Ammonia (R01663, EC 3.5.4.12). Catalysed by dCMP deaminase: FACI_IFERC01G0739.
dCMP => Deoxycytidine. dCMP + H2O <=> Deoxycytidine + Orthophosphate (R01664, EC 3.1.3.5). Catalysed by 5'/3'-nucleotidase: FACI_IFERC01G0224.
dCMP <=> dCDP. ATP + dCMP <=> ADP + dCDP (R01665, EC 2.7.4.25). Catalysed by CMP/dCMP kinase: FACI_IFERC01G1160.
2'-Deoxy-5-hydroxymethylcytidine-5'-diphosphate => 2'-Deoxy-5-hydroxymethylcytidine-5'-triphosphate. 2'-Deoxy-5-hydroxymethylcytidine-5'-diphosphate + ATP <=> 2'-Deoxy-5-hydroxymethylcytidine-5'-triphosphate + ADP (R00139, EC 2.7.4.6). Catalysed by nucleoside-diphosphate kinase: FACI_IFERC01G1613.
dCTP => dUTP. dCTP + H2O <=> dUTP + Ammonia (R02325, EC 3.5.4.13). Catalysed by dCTP deaminase: FACI_IFERC01G1489.
3'-UMP => Uridine. 3'-UMP + H2O <=> Uridine + Orthophosphate (R01877, EC 3.1.3.6). Catalysed by 5'/3'-nucleotidase: FACI_IFERC01G0224.
3'-CMP => Cytidine. 3'-CMP + H2O <=> Cytidine + Orthophosphate (R02370, EC 3.1.3.6). Catalysed by 5'/3'-nucleotidase: FACI_IFERC01G0224.

This pathway is Pyrimidine metabolism - Ferroplasma acidarmanus.
KEGG pathway fac00240
Class: Metabolism > Nucleotide metabolism

Modules complete in this genome
De novo pyrimidine biosynthesis, glutamine (+ PRPP) => UMP (M00051)
Pyrimidine ribonucleotide biosynthesis, UMP => UDP/UTP,CDP/CTP (M00052)
